L-methionine biosynthesis via de novo pathway in Pyrenophora seminiperda CCB06

Class: Amino-acid biosynthesis. Proteins placed by automatic annotation (unreviewed entries).

Sub-pathway: L-homoserine from L-aspartate
Step 2 of 3: aspartate-semialdehyde dehydrogenase (EC 1.2.1.11). Genes: GMOD_00007313 (A0A3M7MCT9)
  L-aspartate 4-semialdehyde + phosphate + NADP(+) = 4-phospho-L-aspartate + NADPH + H(+) [RHEA:24284]
Step 3 of 3: homoserine dehydrogenase (EC 1.1.1.3). Genes: GMOD_00006654 (A0A3M7MAI3)
  L-homoserine + NADP(+) = L-aspartate 4-semialdehyde + NADPH + H(+) [RHEA:15761]

Not placed at a step:
Other members. Genes: GMOD_00005193 (A0A3M7LV72)
